Fatty acid beta-oxidation in Haematospirillum jordaniae

Class: Lipid metabolism. Proteins placed by automatic annotation (unreviewed entries).

Member: 3-hydroxyacyl-CoA dehydrogenase (EC 1.1.1.35). Genes: AY555_07140 (A0A143DFV9)
  a (3S)-3-hydroxyacyl-CoA + NAD(+) = a 3-oxoacyl-CoA + NADH + H(+) [RHEA:22432]
